Herbaspirillum robiniae TMH.S4
==============================

Carbohydrate-active enzymes of this genome, by CAZy family (locus or protein name [GenBank protein]).
Taxonomy ID: 2014887
Lineage: cellular organisms; Bacteria; Pseudomonadati; Pseudomonadota; Betaproteobacteria; Burkholderiales; Oxalobacteraceae; Herbaspirillum
Glycoside Hydrolases (GH) in 23 proteins; GlycosylTransferases (GT) in 44 proteins; Polysaccharide Lyases (PL) in 1 proteins; Carbohydrate Esterases (CE) in 5 proteins; Carbohydrate-Binding Modules (CBM) in 6 proteins

GH3
  ACREYL_24890 (BglX) [XUV62632.1]
  ACREYL_09555 (NagZ) [XUV64483.1]
GH8
  ACREYL_06010 (BcsZ) [XUV63801.1]
GH13
  ACREYL_12535 [XUV60279.1]
GH15
  ACREYL_01220 [XUV62882.1]
GH23
  ACREYL_22050 [XUV62092.1]
  ACREYL_18325 [XUV61383.1]
  ACREYL_08865 [XUV64351.1]
GH23+CBM50
  ACREYL_17390 [XUV61201.1]
GH33
  ACREYL_23045 [XUV62278.1]
GH42
  ACREYL_03060 [XUV63235.1]
GH73
  ACREYL_10060 (FlgJ) [XUV64566.1]
GH77
  ACREYL_12540 (MalQ) [XUV65096.1]
GH102
  ACREYL_20385 (MltA) [XUV61770.1]
GH103
  ACREYL_04495 (MltB) [XUV63510.1]
GH104
  ACREYL_20990 [XUV61883.1]
GH166+CE21
  ACREYL_21795 [XUV62042.1]
GH186
  ACREYL_24895 [XUV65165.1]
  ACREYL_20625 [XUV61812.1]
  ACREYL_17555 [XUV61234.1]
GT2
  ACREYL_05995 (BcsA) [XUV63798.1]
  ACREYL_02505 [XUV63131.1]
  ACREYL_10280 [XUV64610.1]
  ACREYL_17550 (MdoH) [XUV61233.1]
  ACREYL_09845 [XUV64528.1]
  ACREYL_19110 [XUV61533.1]
  ACREYL_09890 [XUV64536.1]
  ACREYL_17085 [XUV61144.1]
GT4
  ACREYL_02635 [XUV63157.1]
  ACREYL_22720 [XUV62216.1]
  ACREYL_13845 [XUV60528.1]
  ACREYL_02585 [XUV63147.1]
  ACREYL_13835 [XUV60526.1]
  ACREYL_09825 [XUV64524.1]
  ACREYL_05905 [XUV63781.1]
  ACREYL_12165 [XUV64970.1]
  ACREYL_21770 (PelF) [XUV62037.1]
  ACREYL_13850 [XUV60529.1]
GT5
  ACREYL_12560 (GlgA) [XUV60283.1]
GT8
  ACREYL_16220 [XUV60978.1]
  ACREYL_18245 [XUV61369.1]
GT9
  ACREYL_04280 [XUV63471.1]
  ACREYL_02660 (WaaC) [XUV63160.1]
GT14
  ACREYL_09865 [XUV64531.1]
GT19
  ACREYL_10865 (LpxB) [XUV64722.1]
GT20
  ACREYL_01225 (OtsA) [XUV62883.1]
GT26
  ACREYL_09850 [XUV64529.1]
GT28
  ACREYL_01770 (MurG) [XUV62990.1]
GT30
  ACREYL_02670 (WaaA) [XUV63162.1]
GT41
  ACREYL_14390 [XUV60627.1]
  ACREYL_12655 [XUV60301.1]
GT51
  ACREYL_14485 (PbpC) [XUV60645.1]
  ACREYL_02155 (MtgA) [XUV63063.1]
  ACREYL_06520 [XUV63900.1]
  ACREYL_21545 [XUV61993.1]
GT83
  ACREYL_10295 [XUV64613.1]
GT104
  ACREYL_08545 (EarP) [XUV64290.1]
GT119
  ACREYL_24100 (RodA) [XUV62482.1]
  ACREYL_01765 (FtsW) [XUV62989.1]
GT121
  ACREYL_18235 [XUV61367.1]
GTnc
  ACREYL_13825 [XUV60524.1]
  ACREYL_00175 [XUV62687.1]
  ACREYL_22680 [XUV62208.1]
  ACREYL_13865 [XUV60532.1]
PLnc
  ACREYL_13770 [XUV60513.1]
CE4
  ACREYL_16365 (PuuE) [XUV61005.1]
  ACREYL_21925 (PuuE) [XUV62067.1]
CE9
  ACREYL_23495 (NagA) [XUV62365.1]
CE11
  ACREYL_01805 (LpxC) [XUV62997.1]
CBM48+GH13
  ACREYL_12545 (TreZ) [XUV60280.1]
  ACREYL_12555 (GlgB) [XUV60282.1]
  ACREYL_12550 (GlgX) [XUV60281.1]
CBM50
  ACREYL_14600 [XUV60667.1]
  ACREYL_19885 [XUV61683.1]